Organism: Pan troglodytes

Receptors in cell-cell communication lists:
1. FGFR1: listed by ConnectomeDB2025; inferred from the human pair; PMID 16597617
2. FGFR2: listed by ConnectomeDB2025; inferred from the human pair; PMID 16597617
3. FGFRL1: listed by ConnectomeDB2025; inferred from the human pair; PMID 19920134

Ligand: FGF22